A KEGG organism pathway
Organism: Borreliella burgdorferi ZS7 (Prokaryotes > Bacteria > Spirochaetota > Borreliella)
Projected from a reference pathway through KEGG orthologs, so not all of it need apply to this organism.

## Reaction sequence 1 (genes listed for only part of it)
Step 1: Acetyl-CoA <=> Acetoacetyl-CoA. 2 Acetyl-CoA <=> CoA + Acetoacetyl-CoA (R00238, EC 2.3.1.9). Catalysed by acetyl-CoA C-acetyltransferase: BbuZS7_0109.
Step 2: Acetoacetyl-CoA + Acetyl-CoA => (S)-3-Hydroxy-3-methylglutaryl-CoA. (S)-3-Hydroxy-3-methylglutaryl-CoA + CoA <=> Acetyl-CoA + H2O + Acetoacetyl-CoA (R01978, EC 2.3.3.10). Catalysed by hydroxymethylglutaryl-CoA synthase: BbuZS7_0703.
Step 3: (S)-3-Hydroxy-3-methylglutaryl-CoA => (R)-Mevalonate. Reaction R02082. No gene is listed for this step.
Step 4: (R)-Mevalonate => (R)-5-Phosphomevalonate. ATP + (R)-Mevalonate <=> ADP + (R)-5-Phosphomevalonate (R02245, EC 2.7.1.36). Catalysed by mevalonate kinase: mvk (BbuZS7_0708).
Step 5: (R)-5-Phosphomevalonate => (R)-5-Diphosphomevalonate. ATP + (R)-5-Phosphomevalonate <=> ADP + (R)-5-Diphosphomevalonate (R03245, EC 2.7.4.2). Catalysed by phosphomevalonate kinase: BbuZS7_0707.
Step 6: (R)-5-Diphosphomevalonate => Isopentenyl diphosphate. ATP + (R)-5-Diphosphomevalonate <=> ADP + Orthophosphate + Isopentenyl diphosphate + CO2 (R01121, EC 4.1.1.33). Catalysed by diphosphomevalonate decarboxylase: mvaD (BbuZS7_0706).
Step 7: Isopentenyl diphosphate <=> Dimethylallyl diphosphate (R01123, EC 5.3.3.2). Catalysed by isopentenyl-diphosphate Delta-isomerase: fni (BbuZS7_0704).

## Further reactions
(S)-3-Hydroxy-3-methylglutaryl-CoA <=> (R)-Mevalonate. (R)-Mevalonate + CoA + 2 NAD+ <=> (S)-3-Hydroxy-3-methylglutaryl-CoA + 2 NADH + 2 H+ (R02081, EC 1.1.1.88). Catalysed by hydroxymethylglutaryl-CoA reductase: BbuZS7_0705.
trans,trans-Farnesyl diphosphate => di-trans,poly-cis-Undecaprenyl diphosphate. trans,trans-Farnesyl diphosphate + 8 Isopentenyl diphosphate <=> di-trans,poly-cis-Undecaprenyl diphosphate + 8 Diphosphate (R06447, EC 2.5.1.31). Catalysed by undecaprenyl diphosphate synthase: uppS (BbuZS7_0120).
trans,trans-Farnesyl diphosphate => all-trans-Octaprenyl diphosphate. trans,trans-Farnesyl diphosphate + 5 Isopentenyl diphosphate <=> all-trans-Octaprenyl diphosphate + 5 Diphosphate (R09248, EC 2.5.1.90). Catalysed by octaprenyl-diphosphate synthase: BbuZS7_0319.

This pathway is Terpenoid backbone biosynthesis - Borreliella burgdorferi ZS7.
KEGG pathway bbz00900
Class: Metabolism > Metabolism of terpenoids and polyketides

Terpenoids, also known as isoprenoids, are a large class of natural products consisting of isoprene (C5) units. There are two biosynthetic pathways, the mevalonate pathway and the non-mevalonate pathway or the MEP/DOXP pathway, for the terpenoid building blocks: isopentenyl diphosphate (IPP) and dimethylallyl diphosphate (DMAPP). The action of prenyltransferases then generates higher-order building blocks: geranyl diphosphate (GPP), farsenyl diphosphate (FPP), and geranylgeranyl diphosphate (GGPP), which are the precursors of monoterpenoids (C10), sesquiterpenoids (C15), and diterpenoids (C20), respectively. Condensation of these building blocks gives rise to the precursors of sterols (C30) and carotenoids (C40). The MEP/DOXP pathway is absent in higher animals and fungi, but in green plants the MEP/DOXP and mevalonate pathways co-exist in separate cellular compartments. The MEP/DOXP pathway, operating in the plastids, is responsible for the formation of essential oil monoterpenes and linalyl acetate, some sesquiterpenes, diterpenes, and carotenoids and phytol. The mevalonate pathway, operating in the cytosol, gives rise to triterpenes, sterols, and most sesquiterpenes.
